MapMan bin: RNA processing > mRNA silencing > miRNA pathway > pri-miRNA-DCL1 association factor (DAWDLE)
Species: Coffea canephora
Database: MapMan bin assignment (PLAZA 5.0)
Identifier: 16.9.2.2
Parent bin: RNA processing > mRNA silencing > miRNA pathway

Genes assigned to this bin (1):
- Cc05_g13470
